# Cationic antimicrobial peptide (CAMP) resistance - Candidatus Nucleicultrix amoebiphila
KEGG pathway naf01503
Organism: Candidatus Nucleicultrix amoebiphila (Prokaryotes > Bacteria > Alphaproteobacteria > Nucleicultrix)
Genes are placed on KEGG's reference pathway by orthology. The organism may not use every step.
Class: Human Diseases > Drug resistance: antimicrobial

Cationic antimicrobial peptides (CAMPs) play an important role in host defense against microbial infection and are key components of the innate immune response. These are found among all classes of life ranging from prokaryotes to humans. In addition to the natural peptides, thousands of synthetic variants have been produced. CAMPs weaken the integrity of the bacterial inner and outer membranes and subsequently kill bacterial cells. On the other hand, bacteria have developed a number of mechanisms against CAMPs. These resistance mechanisms include decreased affinity to CAMPs by substitution of anionic cell surface constituents with cationic molecules; biosynthesis and crosslinking of cell envelope components; external trapping mechanisms that bind or neutralize the CAMPs by direct secretion of proteins, or the release of CAMPs binding molecules from the host cell surface; membrane efflux pumps; and production of peptidases.

Interactions and regulation (reference wiring, genes placed by orthology)
* GQ61_00815 [acrA]/GQ61_08440 [acrA] binds GQ61_00820 [acrB]/GQ61_04140 [acrB]/GQ61_08445 [acrB].
* The complex of GQ61_00815 [acrA]/GQ61_08440 [acrA] + GQ61_00820 [acrB]/GQ61_04140 [acrB]/GQ61_08445 [acrB] binds GQ61_04475 [tolC].
* GQ61_01310 [lpxA] activates KDO2-lipid A.

Genes
* GQ61_00815: RND transporter [K03585]
* GQ61_08440: hypothetical protein [K03585]
* GQ61_00820: acriflavine resistance protein B [K18138]
* GQ61_04140: hypothetical protein [K18138]
* GQ61_08445: hypothetical protein [K18138]
* GQ61_04475: hypothetical protein [K12340]
* GQ61_01310: UDP-N-acetylglucosamine acyltransferase [K00677; EC 2.3.1.129]
